Thiamine diphosphate biosynthesis in Filimonas effusa

Class: Cofactor biosynthesis. Proteins placed by automatic annotation (unreviewed entries).

Sub-pathway: thiamine phosphate from 4-amino-2-methyl-5-diphosphomethylpyrimidine and 4-methyl-5-(2-phosphoethyl)-thiazole
Step 1 of 1: thiamine phosphate synthase (EC 2.5.1.3). Genes: thiE (ESB13_21610, A0A4Q1CZE9)
  4-methyl-5-(2-phosphooxyethyl)-thiazole + 4-amino-2-methyl-5-(diphosphooxymethyl)pyrimidine + H(+) = thiamine phosphate + diphosphate [RHEA:22328]
  2-[(2R,5Z)-2-carboxy-4-methylthiazol-5(2H)-ylidene]ethyl phosphate + 4-amino-2-methyl-5-(diphosphooxymethyl)pyrimidine + 2 H(+) = thiamine phosphate + CO2 + diphosphate [RHEA:47844]
  2-(2-carboxy-4-methylthiazol-5-yl)ethyl phosphate + 4-amino-2-methyl-5-(diphosphooxymethyl)pyrimidine + 2 H(+) = thiamine phosphate + CO2 + diphosphate [RHEA:47848]

Sub-pathway: thiamine diphosphate from thiamine phosphate
Step 1 of 1: thiamine-phosphate kinase (EC 2.7.4.16). Genes: thiL (ESB13_17600, A0A4Q1D5V9)
  thiamine phosphate + ATP = thiamine diphosphate + ADP [RHEA:15913]

Not placed at a step:
Member: phosphomethylpyrimidine synthase (EC 4.1.99.17). Genes: thiC (ESB13_21620, A0A4Q1D216)
  5-amino-1-(5-phospho-beta-D-ribosyl)imidazole + S-adenosyl-L-methionine = 4-amino-2-methyl-5-(phosphooxymethyl)pyrimidine + CO + 5'-deoxyadenosine + formate + L-methionine + 3 H(+) [RHEA:24840]
Member: thiazole synthase (EC 2.8.1.10). Genes: thiG (ESB13_21605, A0A4V1M9D9)
  [ThiS sulfur-carrier protein]-C-terminal-Gly-aminoethanethioate + 2-iminoacetate + 1-deoxy-D-xylulose 5-phosphate = [ThiS sulfur-carrier protein]-C-terminal Gly-Gly + 2-[(2R,5Z)-2-carboxy-4-methylthiazol-5(2H)-ylidene]ethyl phosphate + 2 H2O + H(+) [RHEA:26297]
